Photosynthesis > photophosphorylation > cytochrome b6/f complex > apocytochrome b component PetB
Zea mays, MapMan bin assignment (MapMan store resource 537)

Identifier: 1.1.2.2
Parent bin: Photosynthesis > photophosphorylation > cytochrome b6/f complex

Genes assigned to this bin (2):
- grmzm5g800780
- petB (cytochrome b6)
